Biotin metabolism - Enterococcus thailandicus
KEGG pathway eth00780
Organism: Enterococcus thailandicus (Prokaryotes > Bacteria > Bacilli > Enterococcus)
The steps and any description are KEGG's general ones. This genome's genes are matched to them by orthology.
Class: Metabolism > Metabolism of cofactors and vitamins

Biotin (vitamin H or vitamin B7) is the essential cofactor of biotin-dependent carboxylases, such as pyruvate carboxylase and acetyl-CoA carboxylase. Mammals cannot synthesize biotin, while in bacteria, fungi, and plants it is synthesized from pimelate thioester through different pathways. In E. coli and many organisms, pimelate thioester is derived from malonyl-ACP. The pathway starts with the methylation to malonyl-ACP methyl ester, followed by the fatty acid chain elongation cycle to form pimeloyl-ACP methyl ester, which is then demethylated to form pimeloyl-ACP. Pimeloyl-ACP is converted to biotin through the final four steps in the biotin bicyclic ring assembly, which are conserved among biotin-producing organisms. In B. subtilis, biotin is derived from pimeloyl-ACP formed by oxidative cleavage of long-chain acyl-ACPs. Some bacteria synthesize biotin from pimeloyl-CoA derived from pimelate. Biotin is covalently attached to biotin-dependent carboxylase by biotin protein ligase, also known as holocarboxylase synthase in mammals, to form an active holocarboxylase. After degradation of the biotinylated carboxylase into biocytin, it is further degraded by biotinidase to release free biotin, which is recycled in holocarboxylase synthesis. Biotin is catabolized by beta-oxidation of the valeric acid side chain or oxidation of sulfur in the heterocyclic ring.

Pimeloyl-ACP biosynthesis, BioC-BioH pathway, malonyl-ACP => pimeloyl-ACP (module M00572, partly present):
(1) Malonyl-[acyl-carrier protein] => Malonyl-[acp] methyl ester. Reaction R09543. No gene is listed for this step.
(2) Malonyl-[acp] methyl ester => 3-Ketoglutaryl-[acp] methyl ester. Malonyl-[acp] methyl ester + Malonyl-[acyl-carrier protein] <=> 3-Ketoglutaryl-[acp] methyl ester + CO2 + Acyl-carrier protein (R10115, EC 2.3.1.179). Catalysed by 3-oxoacyl-[acyl-carrier-protein] synthase II: fabF (CK496_08165).
(3) 3-Ketoglutaryl-[acp] methyl ester => 3-Hydroxyglutaryl-[acp] methyl ester. 3-Ketoglutaryl-[acp] methyl ester + NADPH + H+ <=> 3-Hydroxyglutaryl-[acp] methyl ester + NADP+ (R10116, EC 1.1.1.100). Catalysed by 3-oxoacyl-[acyl-carrier protein] reductase: CK496_00645, fabG (CK496_08170), CK496_11840.
(4) 3-Hydroxyglutaryl-[acp] methyl ester => Enoylglutaryl-[acp] methyl ester. 3-Hydroxyglutaryl-[acp] methyl ester <=> Enoylglutaryl-[acp] methyl ester + H2O (R10117, EC 4.2.1.59). Catalysed by 3-hydroxyacyl-[acyl-carrier-protein] dehydratase: fabZ (CK496_07305), fabZ (CK496_08155).
(5) Enoylglutaryl-[acp] methyl ester => Glutaryl-[acp] methyl ester. Enoylglutaryl-[acp] methyl ester + NADPH + H+ <=> Glutaryl-[acp] methyl ester + NADP+ (R10118, EC 1.3.1.10). Catalysed by enoyl-[acyl-carrier protein] reductase I: CK496_07310.
(6) Glutaryl-[acp] methyl ester => 3-Ketopimeloyl-[acp] methyl ester. Glutaryl-[acp] methyl ester + Malonyl-[acyl-carrier protein] <=> 3-Ketopimeloyl-[acp] methyl ester + CO2 + Acyl-carrier protein (R10119, EC 2.3.1.179). Catalysed by 3-oxoacyl-[acyl-carrier-protein] synthase II: fabF.
(7) 3-Ketopimeloyl-[acp] methyl ester => 3-Hydroxypimeloyl-[acp] methyl ester. 3-Ketopimeloyl-[acp] methyl ester + NADPH + H+ <=> 3-Hydroxypimeloyl-[acp] methyl ester + NADP+ (R10120, EC 1.1.1.100). Catalysed by 3-oxoacyl-[acyl-carrier protein] reductase: CK496_00645, fabG, CK496_11840.
(8) 3-Hydroxypimeloyl-[acp] methyl ester => Enoylpimeloyl-[acp] methyl ester. 3-Hydroxypimeloyl-[acp] methyl ester <=> Enoylpimeloyl-[acp] methyl ester + H2O (R10121, EC 4.2.1.59). Catalysed by 3-hydroxyacyl-[acyl-carrier-protein] dehydratase: fabZ.
(9) Enoylpimeloyl-[acp] methyl ester => Pimeloyl-[acyl-carrier protein] methyl ester. Enoylpimeloyl-[acp] methyl ester + NADPH + H+ <=> Pimeloyl-[acyl-carrier protein] methyl ester + NADP+ (R10122, EC 1.3.1.10). Catalysed by enoyl-[acyl-carrier protein] reductase I: CK496_07310.
(10) Pimeloyl-[acyl-carrier protein] methyl ester => Pimeloyl-[acyl-carrier protein]. Reaction R09725. No gene is listed for this step.

Further reactions:
  Biotin => Biotinyl-5'-AMP. ATP + Biotin <=> Diphosphate + Biotinyl-5'-AMP (R01074, EC 6.3.4.15). Catalysed by BirA family transcriptional regulator, biotin operon repressor / biotin---[acetyl-CoA-carboxylase] ligase: CK496_12230.
  Biotinyl-5'-AMP => Holo-[carboxylase]. Biotinyl-5'-AMP + Apo-[carboxylase] <=> AMP + Holo-[carboxylase] (R05145, EC 6.3.4.15). Catalysed by BirA family transcriptional regulator, biotin operon repressor / biotin---[acetyl-CoA-carboxylase] ligase: CK496_12230.
